Organism: Mus musculus (translated from human by orthology)
Evidence: text mining, prediction, high-throughput screens or automatic expansion of pathway diagrams; not curated as such by hand

Text-mined or predicted regulation:
1. Transcription factors without a cited paper, each regulates transcription of [this gene product]: Ctcf [ENCODE-proximal, PAZAR, DoRothEA confidence D]; Egr1, Ets1 [PAZAR, DoRothEA confidence D]

Target: Fkbp11
Identifier: Q9D1M7
Protein name: Peptidyl-prolyl cis-trans isomerase FKBP11